O-Antigen nucleotide sugar biosynthesis - Chitinophaga sancti
KEGG pathway csac00541
Organism: Chitinophaga sancti (Prokaryotes > Bacteria > Bacteroidota > Chitinophaga)
Projected from a reference pathway through KEGG orthologs, so not all of it need apply to this organism.
Class: Metabolism > Glycan biosynthesis and metabolism

The O-antigen is a repetitive glycan polymer with a repeat unit of two to six sugar residues, and comprises the outermost and immunogenic domain of the lipopolysaccharide (map00540). Most of the sugar residues are derived from nucleotide sugars and the genes for their biosynthesis seem to be well conserved among Gram-negative bacterial species. They include UDP-sugars synthesized from Glc-1P via UDP-Glc or from GlcNAc-1P via UDP-GlcNAc, GDP-sugars synthesized from Fru-6P via GDP-Man, and dTDP-sugars and CDP-sugars synthesized from Glc-1P via dTDP-Glc and CDP-Glc, respectively. CMP-sugars are also synthesized from UDP-GlcNAc. The O-antigen nucleotide sugar biosynthesis genes often form gene clusters with glycosyltransferase genes and other processing genes such as for translocation and polymerization.

CMP-KDO biosynthesis, ribulose-5P => CMP-KDO (module M00063, complete in this genome):
1. D-Ribulose 5-phosphate <=> D-Arabinose 5-phosphate. D-Arabinose 5-phosphate <=> D-Ribulose 5-phosphate (R01530, EC 5.3.1.13). Catalysed by arabinose-5-phosphate isomerase: SIO70_05185.
2. D-Arabinose 5-phosphate => 3-Deoxy-D-manno-octulosonate 8-phosphate. 3-Deoxy-D-manno-octulosonate 8-phosphate + Orthophosphate <=> Phosphoenolpyruvate + D-Arabinose 5-phosphate + H2O (R03254, EC 2.5.1.55). Catalysed by 2-dehydro-3-deoxyphosphooctonate aldolase (KDO 8-P synthase): kdsA (SIO70_11485).
3. 3-Deoxy-D-manno-octulosonate 8-phosphate => 3-Deoxy-D-manno-octulosonate. 3-Deoxy-D-manno-octulosonate 8-phosphate + H2O <=> 3-Deoxy-D-manno-octulosonate + Orthophosphate (R03350, EC 3.1.3.45). Catalysed by 3-deoxy-D-manno-octulosonate 8-phosphate phosphatase (KDO 8-P phosphatase): SIO70_11155.
4. 3-Deoxy-D-manno-octulosonate => CMP-3-deoxy-D-manno-octulosonate. CTP + 3-Deoxy-D-manno-octulosonate <=> Diphosphate + CMP-3-deoxy-D-manno-octulosonate (R03351, EC 2.7.7.38). Catalysed by 3-deoxy-manno-octulosonate cytidylyltransferase (CMP-KDO synthetase): kdsB (SIO70_05320).

dTDP-L-Rha biosynthesis, Glc-1P => dTDP-L-Rha (module M00793, complete in this genome):
1. D-Glucose 1-phosphate => dTDP-glucose. dTTP + D-Glucose 1-phosphate <=> Diphosphate + dTDP-glucose (R02328, EC 2.7.7.24). Catalysed by glucose-1-phosphate thymidylyltransferase: rfbA (SIO70_02540), SIO70_33220.
2. dTDP-glucose => dTDP-4-oxo-6-deoxy-D-glucose. dTDP-glucose <=> dTDP-4-oxo-6-deoxy-D-glucose + H2O (R06513, EC 4.2.1.46). Catalysed by dTDP-glucose 4,6-dehydratase: rfbB (SIO70_08845), SIO70_08850.
3. dTDP-4-oxo-6-deoxy-D-glucose <=> dTDP-4-dehydro-beta-L-rhamnose (R06514, EC 5.1.3.13). Catalysed by dTDP-4-dehydrorhamnose 3,5-epimerase: rfbC (SIO70_06525), rfbC (SIO70_08840).
4. dTDP-4-dehydro-beta-L-rhamnose => dTDP-L-rhamnose. dTDP-L-rhamnose + NADP+ <=> dTDP-4-dehydro-beta-L-rhamnose + NADPH + H+ (R02777, EC 1.1.1.133). Catalysed by dTDP-4-dehydrorhamnose reductase: rfbD (SIO70_08835), SIO70_12560.

GDP-DDmanHep biosynthesis, sedoheptulose-7P => GDP-DDmanHep (module M01028, complete in this genome):
1. Sedoheptulose 7-phosphate <=> D-glycero-alpha-D-manno-Heptose 7-phosphate (R09769, EC 5.3.1.28). Catalysed by D-sedoheptulose 7-phosphate isomerase: SIO70_23825.
2. D-glycero-alpha-D-manno-Heptose 7-phosphate => D-glycero-alpha-D-manno-Heptose 1,7-bisphosphate. D-glycero-alpha-D-manno-Heptose 7-phosphate + ATP <=> D-glycero-alpha-D-manno-Heptose 1,7-bisphosphate + ADP (R09770, EC 2.7.1.168). Catalysed by D-glycero-alpha-D-manno-heptose-7-phosphate kinase: SIO70_23830.
3. D-glycero-alpha-D-manno-Heptose 1,7-bisphosphate => D-glycero-alpha-D-manno-Heptose 1-phosphate. D-glycero-alpha-D-manno-Heptose 1,7-bisphosphate + H2O <=> D-glycero-alpha-D-manno-Heptose 1-phosphate + Orthophosphate (R09771, EC 3.1.3.83). Catalysed by D-glycero-D-manno-heptose 1,7-bisphosphate phosphatase: SIO70_23815.
4. D-glycero-alpha-D-manno-Heptose 1-phosphate => GDP-D-glycero-alpha-D-manno-heptose. D-glycero-alpha-D-manno-Heptose 1-phosphate + GTP <=> GDP-D-glycero-alpha-D-manno-heptose + Diphosphate (R09772, EC 2.7.7.71). Catalysed by D-glycero-alpha-D-manno-heptose 1-phosphate guanylyltransferase: SIO70_23820.

GDP-L-Fuc biosynthesis, GDP-Man => GDP-L-Fuc (module M01016, complete in this genome):
1. GDP-mannose => GDP-4-dehydro-6-deoxy-D-mannose. GDP-mannose <=> GDP-4-dehydro-6-deoxy-D-mannose + H2O (R00888, EC 4.2.1.47). Catalysed by GDPmannose 4,6-dehydratase: gmd (SIO70_06595), gmd (SIO70_12765), gmd (SIO70_18360).
2. GDP-4-dehydro-6-deoxy-D-mannose => GDP-L-fucose. GDP-L-fucose + NADP+ <=> GDP-4-dehydro-6-deoxy-D-mannose + NADPH + H+ (R05692, EC 1.1.1.271). Catalysed by GDP-L-fucose synthase: SIO70_06600, SIO70_12755.

CDP-Abe biosynthesis, Glc-1P => CDP-Abe (module M01030, partly present):
1. D-Glucose 1-phosphate <=> CDP-glucose. CTP + D-Glucose 1-phosphate <=> Diphosphate + CDP-glucose (R00956, EC 2.7.7.33). Catalysed by glucose-1-phosphate cytidylyltransferase: rfbF (SIO70_06515).
2. CDP-glucose => CDP-4-dehydro-6-deoxy-D-glucose. CDP-glucose <=> CDP-4-dehydro-6-deoxy-D-glucose + H2O (R02426, EC 4.2.1.45). Catalysed by CDP-glucose 4,6-dehydratase: rfbG (SIO70_06520).
3. CDP-4-dehydro-6-deoxy-D-glucose => CDP-4-dehydro-3,6-dideoxy-D-glucose. Reaction R03391 or R03392. No gene is listed for this step.
4. CDP-4-dehydro-3,6-dideoxy-D-glucose => CDP-abequose. Reaction R08711. No gene is listed for this step.

UDP-GalNAcA biosynthesis, UDP-GlcNAc => UDP-GalNAcA (module M01036, partly present):
1. UDP-N-acetyl-alpha-D-glucosamine => UDP-N-acetyl-2-amino-2-deoxy-D-glucuronate. UDP-N-acetyl-alpha-D-glucosamine + 2 NAD+ + H2O <=> UDP-N-acetyl-2-amino-2-deoxy-D-glucuronate + 2 NADH + 2 H+ (R00421, EC 1.1.1.136). Catalysed by UDP-N-acetyl-D-glucosamine/UDP-N-acetyl-D-galactosamine dehydrogenase: SIO70_18410.
2. UDP-N-acetyl-2-amino-2-deoxy-D-glucuronate <=> UDP-N-acetyl-D-galactosaminuronic acid. Reaction R08706. No gene is listed for this step.
3. From the substrate of step 1: UDP-N-acetyl-alpha-D-glucosamine => UDP-N-acetyl-D-galactosamine. Reaction R00418. No gene is listed for this step.
4. UDP-N-acetyl-D-galactosamine => UDP-N-acetyl-D-galactosaminuronic acid. UDP-N-acetyl-D-galactosamine + 2 NAD+ + H2O <=> UDP-N-acetyl-D-galactosaminuronic acid + 2 NADH + 2 H+ (R06894, EC 1.1.1.-). Catalysed by UDP-N-acetyl-D-glucosamine/UDP-N-acetyl-D-galactosamine dehydrogenase: SIO70_18410.

CMP-Leg5Ac7Ac biosynthesis, UDP-BacNAc4NAc => CMP-Leg5Ac7Ac (module M01011, partly present):
1. UDP-N,N'-diacetylbacillosamine => 2,4-Diacetamido-2,4,6-trideoxy-D-mannopyranose. Reaction R10187. No gene is listed for this step.
2. 2,4-Diacetamido-2,4,6-trideoxy-D-mannopyranose => N,N'-Diacetyllegionaminate. 2,4-Diacetamido-2,4,6-trideoxy-D-mannopyranose + Phosphoenolpyruvate + H2O <=> N,N'-Diacetyllegionaminate + Orthophosphate (R10304, EC 2.5.1.101). Catalysed by N,N'-diacetyllegionaminate synthase: neuB (SIO70_18305).
3. N,N'-Diacetyllegionaminate => CMP-N,N'-diacetyllegionaminate. CTP + N,N'-Diacetyllegionaminate <=> CMP-N,N'-diacetyllegionaminate + Diphosphate (R10182, EC 2.7.7.82). Catalysed by CMP-N,N'-diacetyllegionaminic acid synthase: SIO70_18320.

Further reactions:
  UDP-glucose => UDP-glucuronate. UDP-glucose + H2O + 2 NAD+ <=> UDP-glucuronate + 2 NADH + 2 H+ (R00286, EC 1.1.1.22). Catalysed by UDPglucose 6-dehydrogenase: SIO70_08855, SIO70_12760.
  Sedoheptulose 7-phosphate <=> D-glycero-beta-D-manno-Heptose 7-phosphate (R05645, EC 5.3.1.28). Catalysed by D-sedoheptulose 7-phosphate isomerase: SIO70_23825.
  D-glycero-beta-D-manno-Heptose 1,7-bisphosphate => D-glycero-beta-D-manno-Heptose 1-phosphate. D-glycero-beta-D-manno-Heptose 1,7-bisphosphate + H2O <=> D-glycero-beta-D-manno-Heptose 1-phosphate + Orthophosphate (R05647, EC 3.1.3.82). Catalysed by D-glycero-D-manno-heptose 1,7-bisphosphate phosphatase: SIO70_23815.
  UDP-2-acetamido-2-deoxy-alpha-D-ribo-hex-3-uluronate => UDP-2-acetamido-3-amino-2,3-dideoxy-alpha-D-glucuronate. UDP-2-acetamido-2-deoxy-alpha-D-ribo-hex-3-uluronate + L-Glutamate <=> UDP-2-acetamido-3-amino-2,3-dideoxy-alpha-D-glucuronate + 2-Oxoglutarate (R10141, EC 2.6.1.98). Catalysed by UDP-2-acetamido-2-deoxy-ribo-hexuluronate aminotransferase: SIO70_08860.
  D-Mannose 1-phosphate <=> GDP-mannose. GTP + D-Mannose 1-phosphate <=> Diphosphate + GDP-mannose (R00885, EC 2.7.7.13). Catalysed by mannose-1-phosphate guanylyltransferase: SIO70_05190, SIO70_06605; mannose-1-phosphate guanylyltransferase / mannose-6-phosphate isomerase: SIO70_12750.

Compounds on the reference map, across all species:
UDP-glucose; UDP-N-acetyl-alpha-D-glucosamine; UDP-alpha-D-galactose; D-Fructose 6-phosphate; GDP-mannose; D-Glucose 1-phosphate; CMP-N-acetylneuraminate; UDP-glucuronate; UDP-N-acetyl-D-galactosamine; N-Acetylneuraminate; D-Mannose 6-phosphate; GDP-L-fucose; CDP-glucose; UDP-D-galacturonate; D-Mannose 1-phosphate; N-Acetyl-D-mannosamine; dTDP-4-dehydro-beta-L-rhamnose; dTDP-glucose; UDP-N-acetyl-D-mannosamine; CDP-4-dehydro-6-deoxy-D-glucose; GDP-4-dehydro-6-deoxy-D-mannose; CDP-abequose; UDP-L-iduronate; GDP-6-deoxy-D-talose; GDP-6-deoxy-D-mannose; dTDP-6-deoxy-beta-L-talose; dTDP-L-rhamnose; CDP-3,6-dideoxy-D-glucose; CDP-3,6-dideoxy-D-mannose; UDP-alpha-D-galactofuranose; dTDP-4-amino-4,6-dideoxy-D-glucose; CDP-4-dehydro-3,6-dideoxy-D-glucose; dTDP-4-amino-4,6-dideoxy-D-galactose; N-Acetyl-alpha-D-glucosamine 1-phosphate; UDP-N-acetyl-2-amino-2-deoxy-D-glucuronate; UDP-2-acetamido-4-dehydro-2,6-dideoxyglucose; UDP-2-acetamido-4-amino-2,4,6-trideoxy-alpha-D-glucose; dTDP-4-acetamido-4,6-dideoxy-D-glucose; UDP-N-acetyl-D-mannosaminouronate; dTDP-D-fucose; dTDP-4-oxo-6-deoxy-D-glucose; dTDP-3-oxo-6-deoxy-D-glucose; dTDP-3-amino-3,6-dideoxy-D-glucose; UDP-N-acetyl-D-galactosaminuronic acid; CDP-4-dehydro-3,6-dideoxy-D-glucose epimer; CDP-ascarylose; UDP-2,3-diacetamido-2,3-dideoxy-alpha-D-glucuronate; UDP-2,3-diacetamido-2,3-dideoxy-alpha-D-mannuronate; UDP-2-acetamido-2,6-dideoxy-beta-L-arabino-hexos-4-ulose; dTDP-3-amino-3,6-dideoxy-alpha-D-galactopyranose; dTDP-3-dehydro-6-deoxy-alpha-D-galactopyranose; UDP-4-amino-4,6-dideoxy-N-acetyl-beta-L-altrosamine; UDP-2,4-bis(acetamido)-2,4,6-trideoxy-beta-L-altropyranose; 2,4-Bis(acetamido)-2,4,6-trideoxy-beta-L-altropyranose; Pseudaminic acid; CMP-pseudaminic acid; dTDP-3-acetamido-3,6-dideoxy-alpha-D-galactopyranose; UDP-2-acetamido-3-amino-2,3-dideoxy-alpha-D-glucuronate; UDP-2-acetamido-2-deoxy-alpha-D-ribo-hex-3-uluronate; dTDP-4-acetamido-4,6-dideoxy-alpha-D-galactose; GDP-4-dehydro-3,6-dideoxy-alpha-D-mannose; GDP-beta-L-colitose; GDP-4-amino-4,6-dideoxy-alpha-D-mannose; GDP-4-acetamido-4,6-dideoxy-alpha-D-mannose; dTDP-alpha-D-fucofuranose; UDP-2-acetamido-2,6-dideoxy-beta-L-talose; UDP-2-acetamido-2,6-dideoxy-beta-L-lyxo-4-hexulose; UDP-N-acetyl-beta-L-fucosamine; UDP-2-acetamido-2-deoxy-alpha-D-galacturonamide; UDP-2,3-dideoxy-2-acetamido-3-acetamidino-alpha-D-mannuronic acid; UDP-2-acetamido-4-(D-alanylamino)-2,4,6-trideoxy-alpha-D-glucopyranose; UDP-2-acetamido-4-(D-alanylamino)-2,4,6-trideoxy-alpha-D-mannopyranose; 2-Acetamido-4-(D-alanylamino)-2,4,6-trideoxy-D-mannopyranose; 5-N-Acetyl-7-N-(D-alanyl)-legionaminic acid; CMP-5-N-acetyl-7-N-(D-alanyl)-legionaminic acid; UDP-2,4-diacetamido-2,4,6-trideoxy-beta-L-idose; UDP-2,4-diacetamido-2,4,6-trideoxy-beta-L-gulose; 2,4-Diacetamido-2,4,6-trideoxy-beta-L-gulose; 5,7-Diacetamido-3,5,7,9-tetradeoxy-L-glycero-D-galacto-non-2-ulosonic acid; CMP-5,7-diacetamido-3,5,7,9-tetradeoxy-L-glycero-D-galacto-non-2-ulosonic acid; dTDP-3-acetamido-3,6-dideoxy-alpha-D-glucose; UDP-2-acetamido-2,6-dideoxy-beta-L-mannose; UDP-2-acetamido-2,6-dideoxy-beta-L-glucose; UDP-2-acetamido-2,6-dideoxy-alpha-D-galactose; UDP-2-acetamido-2,6-dideoxy-alpha-D-glucose; UDP-2,6-dideoxy-2-acetamidino-beta-L-galactose; UDP-4-amino-4,6-dideoxy-N-acetyl-beta-L-idosamine; GDP-N-formyl-alpha-D-perosamine; UDP-2-acetamido-4-amino-2,4,6-trideoxy-D-galactose; UDP-2-acetamido-2-deoxy-L-altruronic acid

Modules complete in this genome:
  CMP-KDO biosynthesis, ribulose-5P => CMP-KDO (M00063)
  dTDP-L-Rha biosynthesis, Glc-1P => dTDP-L-Rha (M00793)
  GDP-L-Fuc biosynthesis, GDP-Man => GDP-L-Fuc (M01016)
  GDP-DDmanHep biosynthesis, sedoheptulose-7P => GDP-DDmanHep (M01028)

Related pathways:
  Amino sugar and nucleotide sugar metabolism
